A KEGG organism pathway
Organism: Chelatococcus sp. CO-6 (Prokaryotes > Bacteria > Alphaproteobacteria > Chelatococcus)
Genes are placed on KEGG's reference pathway by orthology. The organism may not use every step.

## Genes
  AL346_04205: flagellar hook-basal body protein FliE [K02408]
  AL346_04245: flagellar M-ring protein FliF [K02409]
  AL346_04150: flagellar motor switch protein FliG [K02410]
  fliI (AL346_04115): ATP synthase [K02412; EC 7.4.2.8]
  AL346_05565: flagellar export protein FliJ [K02413]
  AL346_04175: flagellar basal body protein FliL [K02415]
  AL346_04135: flagellar motor switch protein FliM [K02416]
  AL346_04145: flagellar motor switch protein FliN [K02417]
  AL346_04170: flagellar biosynthetic protein flip [K02419]
  fliQ (AL346_04080): flagellar biosynthesis protein FliQ [K02420]
  AL346_04070: flagellar biosynthesis protein FliR [K02421]
  flhA (AL346_04075): flagellar biosynthesis protein FlhA [K02400]
  flhB (AL346_04155): flagellar biosynthesis protein FlhB [K02401]
  AL346_04195: flagellar biosynthesis protein FlgA [K02386]
  flgB (AL346_04215): flagellar biosynthesis protein FlgB [K02387]
  flgC (AL346_04210): flagellar biosynthesis protein FlgC [K02388]
  flgD (AL346_04085): flagellar basal body rod modification protein [K02389]
  AL346_04110: flagellar biosynthesis protein FlgE [K02390]
  flgF (AL346_04120): flagellar biosynthesis protein FlgF [K02391]
  AL346_04200: flagellar biosynthesis protein FlgG [K02392]
  AL346_04180: flagellar biosynthesis protein FlgH [K02393]
  AL346_04190: flagellar biosynthesis protein FlgI [K02394]
  AL346_04105: hypothetical protein [K02396]
  AL346_04100: hypothetical protein [K02397]
  AL346_04250: flagellin [K02406]
  AL346_04255: flagellin [K02406]
  AL346_04130: flagellar motor protein MotA [K02556]
  AL346_04235: hypothetical protein [K02557]
  AL346_04225: hypothetical protein [K10565]
  AL346_02175: RNA polymerase subunit sigma [K03086]
  AL346_03605: RNA polymerase subunit sigma-54 [K03092]

The pathway described above: Flagellar assembly - Chelatococcus sp. CO-6
KEGG pathway chel02040
Class: Cellular Processes > Cell motility
